Bacterial cellulose biosynthesis in Martinezella multihospitum

Class: Glycan metabolism. Proteins placed by automatic annotation (unreviewed entries).

Member: cellulose synthase (UDP-forming) (EC 2.4.1.12). Genes: GA0061103_2386 (A0A1C3UKV4)
  [(1->4)-beta-D-glucosyl](n) + UDP-alpha-D-glucose = [(1->4)-beta-D-glucosyl](n+1) + UDP + H(+) [RHEA:19929]
Other members. Genes: GA0061103_2385 (A0A1C3UKX0)
